MapMan bin: Solute transport > porins > outer membrane porin (OEP37)
Species: Arabidopsis thaliana
Database: MapMan bin assignment (MapMan store resource 532)
Identifier: 24.4.5
Parent bin: Solute transport > porins

Genes assigned to this bin (1):
- OEP37 (chloroplast outer envelope protein 37)
